MapMan bin: Protein modification > phosphorylation > CAMK protein kinase superfamily > SNF1-related protein kinase (SnRK3)
Species: Salvia bowleyana
Database: MapMan bin assignment (PLAZA 5.0)
Identifier: 18.4.5.3
Parent bin: Protein modification > phosphorylation > CAMK protein kinase superfamily

Genes assigned to this bin (12):
SalBow8G2910, SalBow7G2946, SalBow2G3544, SalBow5G0891, SalBow2G0034, SalBow1G2473, SalBow2G3483, SalBow8G1938, SalBow2G1234, SalBow5G4316, SalBow3G1894, SalBow7G1949
